Selenocysteinyl-tRNA(Sec) biosynthesis in Aspergillus caelatus

Class: Aminoacyl-tRNA biosynthesis. Proteins placed by automatic annotation (unreviewed entries).

Other members. Genes: BDV27DRAFT_135275 (A0A5N6ZQT7), BDV27DRAFT_129809 (A0A5N7A2S6)
